Organism: Panicum hallii
Source: MapMan bin assignment (PLAZA 5.0)

Genes assigned to this bin (1):
- Pahal.4G355900

MapMan bin: Cell cycle organisation > organelle division > plastid division > FtsZ ring placement > assembly factor (MinD)
Identifier: 13.6.1.2.1
Parent bin: Cell cycle organisation > organelle division > plastid division > FtsZ ring placement
